D-alanine biosynthesis in Herbihabitans rhizosphaerae

Class: Amino-acid biosynthesis. Proteins placed by automatic annotation (unreviewed entries).

Sub-pathway: D-alanine from L-alanine
Step 1 of 1: alanine racemase (EC 5.1.1.1). Genes: EV193_106347 (A0A4Q7KKK2)
  L-alanine = D-alanine [RHEA:20249]
